Predicted complex MAT1A-MAT2A-SARS2
Organism: Homo sapiens
Complex Portal accession: CPX-14015

Components:
1. MAT2A (S-adenosylmethionine synthase isoform type-2, UniProt P31153)
2. MAT1A (S-adenosylmethionine synthase isoform type-1, UniProt Q00266)
3. SARS2 (Serine--tRNA ligase, mitochondrial, UniProt Q9NP81)

hu.MAP: huMAP3_10232.1
Evidence: machine learning method evidence used in automatic assertion (ECO:0008004)